JAGN1: predicted functional interactions
Reactome functional interaction network. Organism: Homo sapiens.

- JAGN1 has a predicted functional interaction (classifier score) with SCAMP2 (0.92), SEC61A1 (0.88).